# Purine metabolism - Vagococcus lutrae
KEGG pathway vlu00230
Organism: Vagococcus lutrae (Prokaryotes > Bacteria > Bacilli > Vagococcus)
The steps and any description are KEGG's general ones. This genome's genes are matched to them by orthology.
Only part of this genome's gene assignments is listed here.
Class: Metabolism > Nucleotide metabolism

## Guanine ribonucleotide biosynthesis, IMP => GDP,GTP (module M00050, partly present)
1. IMP => Xanthosine 5'-phosphate. IMP + NAD+ + H2O <=> Xanthosine 5'-phosphate + NADH + H+ (R01130, EC 1.1.1.205). Catalysed by IMP dehydrogenase: guaB (M2919_06470).
2. Xanthosine 5'-phosphate => GMP. ATP + Xanthosine 5'-phosphate + Ammonia <=> AMP + Diphosphate + GMP (R01230, EC 6.3.5.2). Catalysed by GMP synthase (glutamine-hydrolysing): guaA (M2919_04475). Alternatively: ATP + Xanthosine 5'-phosphate + L-Glutamine + H2O <=> AMP + Diphosphate + GMP + L-Glutamate (R01231, EC 6.3.5.2). Catalysed by GMP synthase (glutamine-hydrolysing): guaA.
3. GMP <=> GDP. ATP + GMP <=> ADP + GDP (R00332, EC 2.7.4.8). Catalysed by guanylate kinase: gmk (M2919_03715).
4. GDP <=> GTP. Reaction R00330.

## Adenine ribonucleotide biosynthesis, IMP => ADP,ATP (module M00049, partly present)
1. IMP => N6-(1,2-Dicarboxyethyl)-AMP. Reaction R01135.
2. N6-(1,2-Dicarboxyethyl)-AMP => AMP. N6-(1,2-Dicarboxyethyl)-AMP <=> Fumarate + AMP (R01083, EC 4.3.2.2). Catalysed by adenylosuccinate lyase: M2919_08590.
3. AMP <=> ADP. ATP + AMP <=> 2 ADP (R00127, EC 2.7.4.3). Catalysed by adenylate kinase: M2919_06840.
4. ADP <=> ATP. Reaction R00331.

## Guanine ribonucleotide degradation, GMP => Urate (module M00959, partly present)
1. GMP => Guanosine. Reaction R01227.
2. Guanosine <=> Guanine. Guanosine + Orthophosphate <=> Guanine + alpha-D-Ribose 1-phosphate (R02147, EC 2.4.2.1). Catalysed by purine-nucleoside phosphorylase: deoD (M2919_06695); purine/pyrimidine-nucleoside phosphorylase: M2919_03895.
3. Guanine => Xanthine. Guanine + H2O <=> Xanthine + Ammonia (R01676, EC 3.5.4.3). Catalysed by guanine deaminase: guaD (M2919_05865).
4. Xanthine => Urate. Reaction R02103 or R02107.

## Further reactions
* 1-(5'-Phosphoribosyl)-5-amino-4-(N-succinocarboxamide)-imidazole <=> 1-(5'-Phosphoribosyl)-5-amino-4-imidazolecarboxamide. 1-(5'-Phosphoribosyl)-5-amino-4-(N-succinocarboxamide)-imidazole <=> Fumarate + 1-(5'-Phosphoribosyl)-5-amino-4-imidazolecarboxamide (R04559, EC 4.3.2.2). Catalysed by adenylosuccinate lyase: M2919_08590.
* Adenosine => Inosine. Adenosine + H2O <=> Inosine + Ammonia (R01560, EC 3.5.4.4). Catalysed by adenosine deaminase: add (M2919_08575).
* Inosine <=> Hypoxanthine. Inosine + Orthophosphate <=> Hypoxanthine + alpha-D-Ribose 1-phosphate (R01863, EC 2.4.2.1). Catalysed by purine-nucleoside phosphorylase: deoD; purine/pyrimidine-nucleoside phosphorylase: M2919_03895.
* (S)-Allantoin <=> Allantoate. (S)-Allantoin + H2O <=> Allantoate (R02425, EC 3.5.2.5). Catalysed by allantoinase: allB (M2919_06920).
* Hypoxanthine => IMP. IMP + Diphosphate <=> Hypoxanthine + 5-Phospho-alpha-D-ribose 1-diphosphate (R01132, EC 2.4.2.8). Catalysed by hypoxanthine phosphoribosyltransferase: hpt (M2919_07935).
* Adenine <=> Deoxyadenosine. Deoxyadenosine + Orthophosphate <=> Adenine + 2-Deoxy-D-ribose 1-phosphate (R02557, EC 2.4.2.1). Catalysed by purine-nucleoside phosphorylase: deoD.
* dAMP <=> dADP. ATP + dAMP <=> ADP + dADP (R01547, EC 2.7.4.3). Catalysed by adenylate kinase: M2919_06840.
* Deoxyadenosine => Deoxyinosine. Deoxyadenosine + H2O <=> Deoxyinosine + Ammonia (R02556, EC 3.5.4.4). Catalysed by adenosine deaminase: add.
* Deoxyinosine <=> Hypoxanthine. Deoxyinosine + Orthophosphate <=> Hypoxanthine + 2-Deoxy-D-ribose 1-phosphate (R02748, EC 2.4.2.1). Catalysed by purine-nucleoside phosphorylase: deoD.
* Adenosine <=> Adenine. Adenosine + Orthophosphate <=> Adenine + alpha-D-Ribose 1-phosphate (R01561, EC 2.4.2.1). Catalysed by purine-nucleoside phosphorylase: deoD; purine/pyrimidine-nucleoside phosphorylase: M2919_03895.
* Xanthine => Xanthosine 5'-phosphate. Xanthosine 5'-phosphate + Diphosphate <=> Xanthine + 5-Phospho-alpha-D-ribose 1-diphosphate (R02142, EC 2.4.2.8). Catalysed by hypoxanthine phosphoribosyltransferase: hpt.
* Xanthosine <=> Xanthine. Xanthosine + Orthophosphate <=> Xanthine + alpha-D-Ribose 1-phosphate (R02297, EC 2.4.2.1). Catalysed by purine-nucleoside phosphorylase: deoD; purine/pyrimidine-nucleoside phosphorylase: M2919_03895.
* Allantoate => (S)-Ureidoglycine. Allantoate + H2O <=> (S)-Ureidoglycine + Ammonia + CO2 (R02423, EC 3.5.3.9). Catalysed by allantoate deiminase: allC (M2919_06875).
* (S)-Ureidoglycine => (S)-Ureidoglycolate. (S)-Ureidoglycine + H2O <=> (S)-Ureidoglycolate + Ammonia (R05554, EC 3.5.3.26). Catalysed by (S)-ureidoglycine aminohydrolase: allE (M2919_06880).
* (S)-Ureidoglycolate => Oxalureate. (S)-Ureidoglycolate + NAD+ <=> Oxalureate + NADH + H+ (R02935, EC 1.1.1.350). Catalysed by ureidoglycolate dehydrogenase (NAD+): allD (M2919_06885).
* Carbamoyl phosphate => HCO3- + Ammonia. ATP + Ammonia + HCO3- <=> ADP + Carbamoyl phosphate + H2O (R00150, EC 2.7.2.2). Catalysed by carbamate kinase: arcC (M2919_06905).
* (S)-Ureidoglycolate => Oxalureate. (S)-Ureidoglycolate + NADP+ <=> Oxalureate + NADPH + H+ (R02936, EC 1.1.1.154). Catalysed by ureidoglycolate dehydrogenase (NAD+): allD.
* ADP => dADP. dADP + Thioredoxin disulfide + H2O <=> Thioredoxin + ADP (R02017, EC 1.17.4.1). Catalysed by ribonucleoside-diphosphate reductase alpha chain: nrdE (M2919_07880); ribonucleoside-diphosphate reductase beta chain: nrdF (M2919_07875).
* ATP => dATP. ATP + Formate <=> dATP + CO2 + H2O (R11634, EC 1.1.98.6). Catalysed by ribonucleoside-triphosphate reductase (formate): nrdD (M2919_07810).
* GMP => IMP. IMP + Ammonia + NADP+ <=> GMP + NADPH + H+ (R01134, EC 1.7.1.7). Catalysed by GMP reductase: guaC (M2919_03085).
* Guanine => GMP. GMP + Diphosphate <=> Guanine + 5-Phospho-alpha-D-ribose 1-diphosphate (R01229, EC 2.4.2.8). Catalysed by hypoxanthine phosphoribosyltransferase: hpt.
* GDP => dGDP. dGDP + Thioredoxin disulfide + H2O <=> GDP + Thioredoxin (R02019, EC 1.17.4.1). Catalysed by ribonucleoside-diphosphate reductase alpha chain: nrdE; ribonucleoside-diphosphate reductase beta chain: nrdF.
* dGMP <=> dGDP. ATP + dGMP <=> ADP + dGDP (R02090, EC 2.7.4.8). Catalysed by guanylate kinase: gmk.
* N6-Succino-2-amino-2'-deoxyadenylate => dZMP. N6-Succino-2-amino-2'-deoxyadenylate <=> dZMP + Fumarate (R12851, EC 4.3.2.2). Catalysed by adenylosuccinate lyase: M2919_08590.
* dZMP => dZDP. dZMP + ATP <=> dZDP + ADP (R12852, EC 2.7.4.8). Catalysed by guanylate kinase: gmk.
* Deoxyguanosine <=> Guanine. Deoxyguanosine + Orthophosphate <=> Guanine + 2-Deoxy-D-ribose 1-phosphate (R01969, EC 2.4.2.1). Catalysed by purine-nucleoside phosphorylase: deoD.
* GTP => dGTP. GTP + Formate <=> dGTP + CO2 + H2O (R11633, EC 1.1.98.6). Catalysed by ribonucleoside-triphosphate reductase (formate): nrdD.
* ADP-ribose => D-Ribose 5-phosphate. ADP-ribose + H2O <=> AMP + D-Ribose 5-phosphate (R01054, EC 3.6.1.13, 3.6.1.-). Catalysed by ADP-ribose diphosphatase: M2919_03555.
* alpha-D-Ribose 1-phosphate <=> D-Ribose 5-phosphate (R01057, EC 5.4.2.2, 5.4.2.7). Catalysed by phosphoglucomutase: M2919_09120; phosphopentomutase: deoB (M2919_06685).
